Organism: Corticibacter populi. Proteins placed by automatic annotation (unreviewed entries).

Sub-pathway: dimethylallyl diphosphate from (2E)-4-hydroxy-3-methylbutenyl diphosphate
Step 1 of 1: 4-hydroxy-3-methylbut-2-enyl diphosphate reductase (EC 1.17.7.4). Genes: ispH (D8I35_11230, A0A3M6QT48)
  isopentenyl diphosphate + 2 oxidized [2Fe-2S]-[ferredoxin] + H2O = (2E)-4-hydroxy-3-methylbut-2-enyl diphosphate + 2 reduced [2Fe-2S]-[ferredoxin] + 2 H(+) [RHEA:24488]
  dimethylallyl diphosphate + 2 oxidized [2Fe-2S]-[ferredoxin] + H2O = (2E)-4-hydroxy-3-methylbut-2-enyl diphosphate + 2 reduced [2Fe-2S]-[ferredoxin] + 2 H(+) [RHEA:24825]

Pathway: dimethylallyl diphosphate biosynthesis (isoprenoid biosynthesis) in Corticibacter populi.
